# Rspo3
Organism: Rattus norvegicus (translated from human by orthology)
Evidence: text mining, prediction, high-throughput screens or automatic expansion of pathway diagrams; not curated as such by hand
Identifier: A7LKE6

Text-mined or predicted regulation:
A6HDD5 induces transcription of Rspo3 [ExTRI; PMID 25053429]
Transcription factors without a cited paper, each regulates transcription of Rspo3: A0A8I5ZMQ8, A6IHU9, Fos, Foxa1, Gata2, Gata3, Tal1, Tp53 [PAZAR, DoRothEA confidence D]; E2f4 [HOCOMOCO, PAZAR, DoRothEA confidence C]